Exopolysaccharide biosynthesis - Kolteria novifilia
KEGG pathway knv00543
Organism: Kolteria novifilia (Prokaryotes > Bacteria > Planctomycetota > Kolteria)
Derived from the reference map by orthology, which does not show that the pathway is active here.
Only part of this genome's gene assignments is listed here.
Class: Metabolism > Glycan biosynthesis and metabolism

[Genes]
* cysE (Pan216_33870): serine O-acetyltransferase [K00640; EC 2.3.1.30]
